One subsystem of EMBL GEMs Filomicrobium insigne CGMCC 1 6497, a genome-scale metabolic model of Filomicrobium insigne CGMCC 1 6497: 10 reactions and 8 genes.
The model file names no subsystems; reactions are grouped by the subsystem or pathway that their identifiers have in BiGG, VMH, KEGG or MetaCyc, so a group may be only a fragment of its pathway.

reaction | equation | compartment | EC | gene rule | PMID
Allantoinase | Allantoin + H2O -> Allantoate + H+ | cytosol | 3.5.2.5 | - | -
Cyanate aminohydrolase | Cyanate + 3 H+ + Bicarbonate -> 2 CO2 + Ammonium | cytosol | 4.2.1.104 | WP_090225827.1 | -
GLYCL 2 | CO2 + 5,10-Methylenetetrahydrofolate + NADH + Ammonium -> Glycine + NAD+ + 5,6,7,8-Tetrahydrofolate | cytosol | 2.1.2.10 | WP_046477476.1 or WP_090228633.1 | -
Carboxylic acid dissociation | CO2 + H2O <-> Carbonic acid | cytosol | - | WP_046477187.1 | -
Nitric oxide dioxygenase | NADH + 2 Nitric oxide + 2 O2 -> H+ + NAD+ + 2 Nitrate | cytosol | 1.14.12.17 | WP_090230396.1 | -
Ferredoxin-nitrate reductase | 2 H+ + Nitrate + 2 Reduced ferredoxin -> H2O + Nitrite + 2 Oxidized ferredoxin | cytosol | 1.7.7.2 | WP_090226636.1 | -
Ferredoxin-Nitrite Reductase | 8 H+ + Nitrite + 6 Reduced ferredoxin -> 2 H2O + Ammonium + 6 Oxidized ferredoxin | cytosol | 1.7.7.1 | WP_090226631.1 | -
Nitric oxide dioxygenase | NADPH + 2 Nitric oxide + 2 O2 -> H+ + NADP+ + 2 Nitrate | cytosol | 1.14.12.17 | WP_090230396.1 | -
Nitrite Reductase (Menaquinole-8, periplasm) | 3 Menaquinol 8 [cytosol] + 2 H+ [periplasm] + Nitrite [periplasm] -> 3 Menaquinone 8 [cytosol] + 2 H2O [periplasm] + Ammonium [periplasm] | several | - | - | -
Ureidoglycolate hydrolase | 2 H+ + H2O + (-)-Ureidoglycolate -> CO2 + Glyoxylate + 2 Ammonium | cytosol | 3.5.3.19 | WP_046479536.1 | -

Genes: WP_090225827.1, WP_046477476.1, WP_090228633.1, WP_046477187.1, WP_090226636.1, WP_090230396.1, WP_090226631.1, WP_046479536.1

Subsystem: Nitrogen metabolism